Tyrosine metabolism - Anoxybacillus sp. PDR2
KEGG pathway and00350
Organism: Anoxybacillus sp. PDR2 (Prokaryotes > Bacteria > Bacilli > Anoxybacillus)
The steps and any description are KEGG's general ones. This genome's genes are matched to them by orthology.
Class: Metabolism > Amino acid metabolism

Homoprotocatechuate degradation, homoprotocatechuate => 2-oxohept-3-enedioate (module M00533, partly present)
1. 3,4-Dihydroxyphenylacetate <=> 2-Hydroxy-5-carboxymethylmuconate semialdehyde. Reaction R03303. No gene is listed for this step.
2. 2-Hydroxy-5-carboxymethylmuconate semialdehyde <=> 5-Carboxymethyl-2-hydroxymuconate. 2-Hydroxy-5-carboxymethylmuconate semialdehyde + NAD+ + H2O <=> 5-Carboxymethyl-2-hydroxymuconate + NADH + H+ (R04418, EC 1.2.1.60). Catalysed by 5-carboxymethyl-2-hydroxymuconic-semialdehyde dehydrogenase: hpaE (GRQ40_05025).
3. 5-Carboxymethyl-2-hydroxymuconate <=> 5-Carboxy-2-oxohept-3-enedioate (R04379, EC 5.3.3.10). Catalysed by 5-carboxymethyl-2-hydroxymuconate isomerase: GRQ40_05075.
4. 5-Carboxy-2-oxohept-3-enedioate => 2-Hydroxyhepta-2,4-dienedioate. 5-Carboxy-2-oxohept-3-enedioate <=> 2-Hydroxyhepta-2,4-dienedioate + CO2 (R04380, EC 4.1.1.68). Catalysed by 5-oxopent-3-ene-1,2,5-tricarboxylate decarboxylase / 2-hydroxyhepta-2,4-diene-1,7-dioate isomerase: GRQ40_05065, GRQ40_05070.
5. 2-Hydroxyhepta-2,4-dienedioate <=> 2-Oxohept-3-enedioate. 2-Oxohept-3-enedioate <=> 2-Hydroxyhepta-2,4-dienedioate (R04134, EC 5.3.3.-). Catalysed by 5-oxopent-3-ene-1,2,5-tricarboxylate decarboxylase / 2-hydroxyhepta-2,4-diene-1,7-dioate isomerase: GRQ40_05065, GRQ40_05070.

Further reactions
L-Tyrosine <=> 3-(4-Hydroxyphenyl)pyruvate. L-Tyrosine + 2-Oxoglutarate <=> 3-(4-Hydroxyphenyl)pyruvate + L-Glutamate (R00734, EC 2.6.1.1, 2.6.1.9). Catalysed by aspartate aminotransferase: GRQ40_11630; histidinol-phosphate aminotransferase: GRQ40_11760.
L-Tyrosine => 3-(4-Hydroxyphenyl)pyruvate. L-Tyrosine + H2O + Oxygen <=> 3-(4-Hydroxyphenyl)pyruvate + Ammonia + Hydrogen peroxide (R00729, EC 1.4.3.2). Catalysed by L-amino-acid oxidase: GRQ40_11440.
Tyramine => 4-Hydroxyphenylacetaldehyde. Tyramine + H2O + Oxygen <=> 4-Hydroxyphenylacetaldehyde + Ammonia + Hydrogen peroxide (R02382, EC 1.4.3.4). Catalysed by monoamine oxidase: GRQ40_11440, GRQ40_10055.
4-Hydroxyphenylacetate => 3,4-Dihydroxyphenylacetate. 4-Hydroxyphenylacetate + Oxygen + NADH + H+ <=> 3,4-Dihydroxyphenylacetate + NAD+ + H2O (R02698, EC 1.14.14.9). Catalysed by 4-hydroxyphenylacetate 3-monooxygenase: hpaB (GRQ40_05030), hpaB (GRQ40_12980).
L-Tyrosine <=> 3-(4-Hydroxyphenyl)pyruvate. L-Tyrosine + H2O + NAD+ <=> 3-(4-Hydroxyphenyl)pyruvate + Ammonia + NADH + H+ (R09830, EC 1.4.1.20). Catalysed by phenylalanine dehydrogenase: GRQ40_10590.
Dopamine => 3,4-Dihydroxyphenylacetaldehyde. Dopamine + H2O + Oxygen <=> 3,4-Dihydroxyphenylacetaldehyde + Ammonia + Hydrogen peroxide (R04300, EC 1.4.3.4). Catalysed by monoamine oxidase: GRQ40_11440, GRQ40_10055.
3-Methoxytyramine => 3-Methoxy-4-hydroxyphenylacetaldehyde. 3-Methoxytyramine + H2O + Oxygen <=> 3-Methoxy-4-hydroxyphenylacetaldehyde + Hydrogen peroxide + Ammonia (R04890, EC 1.4.3.4). Catalysed by monoamine oxidase: GRQ40_11440, GRQ40_10055.
L-Noradrenaline => 3,4-Dihydroxymandelaldehyde. L-Noradrenaline + H2O + Oxygen <=> 3,4-Dihydroxymandelaldehyde + Ammonia + Hydrogen peroxide (R02532, EC 1.4.3.4). Catalysed by monoamine oxidase: GRQ40_11440, GRQ40_10055.
L-Normetanephrine => 3-Methoxy-4-hydroxyphenylglycolaldehyde. L-Normetanephrine + H2O + Oxygen <=> 3-Methoxy-4-hydroxyphenylglycolaldehyde + Ammonia + Hydrogen peroxide (R04893, EC 1.4.3.4). Catalysed by monoamine oxidase: GRQ40_11440, GRQ40_10055.
L-Adrenaline => 3,4-Dihydroxymandelaldehyde. L-Adrenaline + H2O + Oxygen <=> 3,4-Dihydroxymandelaldehyde + Methylamine + Hydrogen peroxide (R02919, EC 1.4.3.4). Catalysed by monoamine oxidase: GRQ40_11440, GRQ40_10055.
L-Metanephrine => 3-Methoxy-4-hydroxyphenylglycolaldehyde. L-Metanephrine + H2O + Oxygen <=> 3-Methoxy-4-hydroxyphenylglycolaldehyde + Hydrogen peroxide + Methylamine (R04894, EC 1.4.3.4). Catalysed by monoamine oxidase: GRQ40_11440, GRQ40_10055.
3-Hydroxyphenylacetate => 3,4-Dihydroxyphenylacetate. 3-Hydroxyphenylacetate + Oxygen + NADH + H+ <=> 3,4-Dihydroxyphenylacetate + NAD+ + H2O (R03299, EC 1.14.14.9). Catalysed by 4-hydroxyphenylacetate 3-monooxygenase: hpaB.
3,4-Dihydroxyphenylethyleneglycol <=> 3,4-Dihydroxymandelaldehyde. 3,4-Dihydroxyphenylethyleneglycol + NAD+ <=> 3,4-Dihydroxymandelaldehyde + NADH + H+ (R04880, EC 1.1.1.1). Catalysed by S-(hydroxymethyl)glutathione dehydrogenase / alcohol dehydrogenase: GRQ40_05445; alcohol dehydrogenase, propanol-preferring: adhP (GRQ40_17675).
